Organism: Dictyostelium discoideum

Inferred computationally, by protein orthology, from the curated human pathway; names of forms and residue numbers follow that pathway's proteins.

Steps (the source gives no order):

(1) RHAG transports CO2 from cytosol to extracellular region
Equation: CO2 [cytosol] -> CO2 [extracellular region]
Enzyme or catalyst: Homologues of RHAG [plasma membrane], carbon dioxide transmembrane transporter activity
Where:
  Homologues of RHAG = any of rhgB(1-409), rhgA(1-409)
Evidence (PubMed): 19273840, 17712059, 16563834

(2) AQP1 tetramer transports CO2 from cytosol to extracellular region
Equation: CO2 [cytosol] -> CO2 [extracellular region]
Enzyme or catalyst: AQP1 tetramer [plasma membrane], carbon dioxide transmembrane transporter activity
Where:
  AQP1 tetramer = complex of 4 Homologues of AQP1
  Homologues of AQP1 = any of AQP1 (DDB_G0290691), wacA(2-269), aqpA(2-269)
Evidence (PubMed): 19273840, 9486145, 17012249, 12754312, 16563834

Members (5): DDB_G0290691, aqpA, rhgA, rhgB, wacA

Pathway: Erythrocytes take up oxygen and release carbon dioxide
Reactome R-DDI-1247673; GO: bicarbonate transport (GO:0015701)

Part of: O2/CO2 exchange in erythrocytes

Evidence (PubMed): 19879980, 15491402, 16679072